Cell wall organisation > cutin and suberin > biosynthesis regulation > transcription factor (SHN)
Ceratophyllum demersum, MapMan bin assignment (PLAZA 5.0)

Identifier: 21.9.3.1
Parent bin: Cell wall organisation > cutin and suberin > biosynthesis regulation

Genes assigned to this bin (2):
- CDE04G1637
- CDE03G0323
